# Carbon fixation in photosynthetic organisms - Alistipes ihumii
KEGG pathway aiu00710
Organism: Alistipes ihumii (Prokaryotes > Bacteria > Bacteroidota > Alistipes)
The steps and any description are KEGG's general ones. This genome's genes are matched to them by orthology.
Class: Metabolism > Energy metabolism

## CAM (Crassulacean acid metabolism), light (module M00169, complete in this genome)
1) (S)-Malate <=> Pyruvate + CO2. (S)-Malate + NADP+ <=> Pyruvate + CO2 + NADPH + H+ (R00216, EC 1.1.1.40). Catalysed by malate dehydrogenase (oxaloacetate-decarboxylating)(NADP+): NQ491_08150.
2) Pyruvate => Phosphoenolpyruvate. ATP + Pyruvate + Orthophosphate <=> AMP + Phosphoenolpyruvate + Diphosphate (R00206, EC 2.7.9.1). Catalysed by pyruvate, orthophosphate dikinase: ppdK (NQ491_05200).

## Reductive pentose phosphate cycle (Calvin cycle) (module M00165, partly present)
1) CO2 + D-Ribulose 1,5-bisphosphate => 3-Phospho-D-glycerate. Reaction R00024. No gene is listed for this step.
2) 3-Phospho-D-glycerate => 3-Phospho-D-glyceroyl phosphate. ATP + 3-Phospho-D-glycerate <=> ADP + 3-Phospho-D-glyceroyl phosphate (R01512, EC 2.7.2.3). Catalysed by phosphoglycerate kinase: NQ491_08695.
3) 3-Phospho-D-glyceroyl phosphate => D-Glyceraldehyde 3-phosphate. D-Glyceraldehyde 3-phosphate + Orthophosphate + NAD+ <=> 3-Phospho-D-glyceroyl phosphate + NADH + H+ (R01061, EC 1.2.1.12). Catalysed by glyceraldehyde 3-phosphate dehydrogenase (phosphorylating): gap (NQ491_09285).
4) D-Glyceraldehyde 3-phosphate <=> Glycerone phosphate (R01015, EC 5.3.1.1). Catalysed by triosephosphate isomerase (TIM): tpiA (NQ491_03585).
5) D-Glyceraldehyde 3-phosphate + Glycerone phosphate => D-Fructose 1,6-bisphosphate. D-Fructose 1,6-bisphosphate <=> Glycerone phosphate + D-Glyceraldehyde 3-phosphate (R01068, EC 4.1.2.13). Catalysed by fructose-bisphosphate aldolase, class II: NQ491_05085; fructose-bisphosphate aldolase, class I: NQ491_10885.
6) D-Fructose 1,6-bisphosphate => D-Fructose 6-phosphate. Reaction R00762. No gene is listed for this step.
7) D-Fructose 6-phosphate + D-Glyceraldehyde 3-phosphate <=> D-Erythrose 4-phosphate + D-Xylulose 5-phosphate (R01067, EC 2.2.1.1). Catalysed by transketolase: NQ491_05275.
8) D-Erythrose 4-phosphate + Glycerone phosphate => Sedoheptulose 1,7-bisphosphate. Sedoheptulose 1,7-bisphosphate <=> Glycerone phosphate + D-Erythrose 4-phosphate (R01829, EC 4.1.2.13). Catalysed by fructose-bisphosphate aldolase, class II: NQ491_05085; fructose-bisphosphate aldolase, class I: NQ491_10885.
9) From the product of step 7: D-Erythrose 4-phosphate + D-Fructose 6-phosphate => Sedoheptulose 7-phosphate + D-Glyceraldehyde 3-phosphate. Reaction R08575. No gene is listed for this step.
10) From the product of step 8: Sedoheptulose 1,7-bisphosphate => Sedoheptulose 7-phosphate. Reaction R01845. No gene is listed for this step.
11) Sedoheptulose 7-phosphate + D-Glyceraldehyde 3-phosphate <=> D-Ribose 5-phosphate + D-Xylulose 5-phosphate (R01641, EC 2.2.1.1). Catalysed by transketolase: NQ491_05275.
12) D-Ribose 5-phosphate <=> D-Ribulose 5-phosphate (R01056, EC 5.3.1.6). Catalysed by ribose 5-phosphate isomerase B: rpiB (NQ491_09615).
13) From the product of step 11: D-Xylulose 5-phosphate => D-Ribulose 5-phosphate. D-Ribulose 5-phosphate <=> D-Xylulose 5-phosphate (R01529, EC 5.1.3.1). Catalysed by ribulose-phosphate 3-epimerase: rpe (NQ491_00010).
14) D-Ribulose 5-phosphate => D-Ribulose 1,5-bisphosphate. Reaction R01523. No gene is listed for this step.

## Further reactions
  Oxaloacetate => (S)-Malate. (S)-Malate + NAD+ <=> Oxaloacetate + NADH + H+ (R00342, EC 1.1.1.37). Catalysed by malate dehydrogenase: NQ491_07850, mdh (NQ491_09415).
  Oxaloacetate => Phosphoenolpyruvate. ATP + Oxaloacetate <=> ADP + Phosphoenolpyruvate + CO2 (R00341, EC 4.1.1.49). Catalysed by phosphoenolpyruvate carboxykinase (ATP): pckA (NQ491_08780).

## Modules complete in this genome
  CAM (Crassulacean acid metabolism), light (M00169)
